Protein lipoylation via endogenous pathway in Deinococcus irradiatisoli

Class: Protein modification. Proteins placed by automatic annotation (unreviewed entries).

Sub-pathway: protein N(6)-(lipoyl)lysine from octanoyl-[acyl-carrier-protein]
Step 1 of 2: lipoyl(octanoyl) transferase (EC 2.3.1.181). Genes: lipB (DKM44_00230, A0A2Z3JKN5)
  octanoyl-[ACP] + L-lysyl-[protein] = N(6)-octanoyl-L-lysyl-[protein] + holo-[ACP] + H(+) [RHEA:17665]
Step 2 of 2: lipoyl synthase (EC 2.8.1.8). Genes: lipA (DKM44_00235, A0A2Z3JA39)
  [[Fe-S] cluster scaffold protein carrying a second [4Fe-4S](2+) cluster] + N(6)-octanoyl-L-lysyl-[protein] + 2 oxidized [2Fe-2S]-[ferredoxin] + 2 S-adenosyl-L-methionine + 4 H(+) = [[Fe-S] cluster scaffold protein] + N(6)-[(R)-dihydrolipoyl]-L-lysyl-[protein] + 4 Fe(3+) + 2 hydrogen sulfide + 2 5'-deoxyadenosine + 2 L-methionine + 2 reduced [2Fe-2S]-[ferredoxin] [RHEA:16585]
